L-valine biosynthesis in Sphingomonas desiccabilis

Class: Amino-acid biosynthesis. Proteins placed by automatic annotation (unreviewed entries).

Sub-pathway: L-valine from pyruvate
Step 1 of 4: acetolactate synthase (EC 2.2.1.6). Genes: EO081_03760 (A0A4Q2IZJ4), ilvN (EO081_03755, A0A4Q2J0H7)
  2 pyruvate + H(+) = (2S)-2-acetolactate + CO2 [RHEA:25249]
Step 2 of 4: ketol-acid reductoisomerase (NADP(+)) (EC 1.1.1.86); ketol-acid reductoisomerase [NAD(P)(+)] (EC 1.1.1.383). Genes: ilvC (EO081_03750, A0A4Q2IZW4)
  (2R)-2,3-dihydroxy-3-methylbutanoate + NADP(+) = (2S)-2-acetolactate + NADPH + H(+) [RHEA:22068]
  (2R,3R)-2,3-dihydroxy-3-methylpentanoate + NADP(+) = (S)-2-ethyl-2-hydroxy-3-oxobutanoate + NADPH + H(+) [RHEA:13493]
Step 3 of 4: dihydroxy-acid dehydratase (EC 4.2.1.9). Genes: ilvD (EO081_10305, A0A4Q2ITB7)
  (2R)-2,3-dihydroxy-3-methylbutanoate = 3-methyl-2-oxobutanoate + H2O [RHEA:24809]
  (2R,3R)-2,3-dihydroxy-3-methylpentanoate = (S)-3-methyl-2-oxopentanoate + H2O [RHEA:27694]
Step 4 of 4: branched-chain-amino-acid transaminase (EC 2.6.1.42). Genes: EO081_05775 (A0A4Q2IWY6)
  L-isoleucine + 2-oxoglutarate = (S)-3-methyl-2-oxopentanoate + L-glutamate [RHEA:24801]
  L-leucine + 2-oxoglutarate = 4-methyl-2-oxopentanoate + L-glutamate [RHEA:18321]
  L-valine + 2-oxoglutarate = 3-methyl-2-oxobutanoate + L-glutamate [RHEA:24813]
